Acetyl-CoA biosynthesis in Anaerotignum neopropionicum

Class: Metabolic intermediate biosynthesis. Proteins placed by automatic annotation (unreviewed entries).

Sub-pathway: acetyl-CoA from acetate
Step 1 of 2: acetate kinase (EC 2.7.2.1). Genes: ackA (CLNEO_28580, A0A136WBA6)
  acetate + ATP = acetyl phosphate + ADP [RHEA:11352]
